Protoporphyrin-IX biosynthesis in Salmonella bongori serovar 66:z41:- str. SA19983605

Class: Porphyrin-containing compound metabolism. Proteins placed by automatic annotation (unreviewed entries).

Sub-pathway: 5-aminolevulinate from L-glutamyl-tRNA(Glu)
Step 1 of 2: glutamyl-tRNA reductase (EC 1.2.1.70). Genes: hemA (LFZ56_09685, A0A248K9T1)
  (S)-4-amino-5-oxopentanoate + tRNA(Glu) + NADP(+) = L-glutamyl-tRNA(Glu) + NADPH + H(+) [RHEA:12344]
Step 2 of 2: glutamate-1-semialdehyde 2,1-aminomutase (EC 5.4.3.8). Genes: hemL (LFZ56_17425, A0A248KC88)
  (S)-4-amino-5-oxopentanoate = 5-aminolevulinate [RHEA:14265]

Sub-pathway: coproporphyrinogen-III from 5-aminolevulinate
Step 1 of 4: porphobilinogen synthase (EC 4.2.1.24). Genes: LFZ56_16670 (A0A248KBW9)
  2 5-aminolevulinate = porphobilinogen + 2 H2O + H(+) [RHEA:24064]
Step 2 of 4: hydroxymethylbilane synthase (EC 2.5.1.61). Genes: hemC (LFZ56_21495, A0A248KE95)
  4 porphobilinogen + H2O = hydroxymethylbilane + 4 NH4(+) [RHEA:13185]
Step 3 of 4: uroporphyrinogen-III synthase (EC 4.2.1.75). Genes: LFZ56_21500 (A0A248KFI3)
  hydroxymethylbilane = uroporphyrinogen III + H2O [RHEA:18965]
Step 4 of 4: uroporphyrinogen decarboxylase (EC 4.1.1.37). Genes: hemE (LFZ56_20470, A0A248KEC2)
  uroporphyrinogen III + 4 H(+) = coproporphyrinogen III + 4 CO2 [RHEA:19865]

Sub-pathway: protoporphyrinogen-IX from coproporphyrinogen-III (AdoMet route)
Step 1 of 1: coproporphyrinogen dehydrogenase (EC 1.3.98.3). Genes: hemN (LFZ56_21150, A0A248KE49)
  coproporphyrinogen III + 2 S-adenosyl-L-methionine = protoporphyrinogen IX + 2 5'-deoxyadenosine + 2 L-methionine + 2 CO2 [RHEA:15425]

Sub-pathway: protoporphyrinogen-IX from coproporphyrinogen-III (O2 route)
Step 1 of 1: coproporphyrinogen oxidase (EC 1.3.3.3). Genes: hemF (LFZ56_06355, A0A248K6M6)
  coproporphyrinogen III + O2 + 2 H(+) = protoporphyrinogen IX + 2 CO2 + 2 H2O [RHEA:18257]

Sub-pathway: protoporphyrin-IX from protoporphyrinogen-IX
Step 1 of 1: protoporphyrinogen IX dehydrogenase (quinone) (EC 1.3.5.3). Genes: hemG (LFZ56_21240, A0A248KE59)
  protoporphyrinogen IX + 3 a ubiquinone = protoporphyrin IX + 3 a ubiquinol [RHEA:63936]
  protoporphyrinogen IX + 3 a menaquinone = protoporphyrin IX + 3 a menaquinol [RHEA:27409]
  protoporphyrinogen IX + 3 a quinone = protoporphyrin IX + 3 a quinol [RHEA:65032]
